Organism: Capsicum annuum
Source: MapMan bin assignment (PLAZA 5.0)

Receptor protein (8):
CAN.G1003.9 CAN.G1256.8 CAN.G1465.3 CAN.G1969.1 CAN.G374.1 CAN.G793.1 CAN.G862.61 CAN.G92.30

Receptor regulatory factor (5):
CAN.G1550.1 CAN.G1577.4 CAN.G24739.1 CAN.G408.7 CAN.G6.8

Receptor regulatory factor (2):
CAN.G1190.24 CAN.G363.9

Transducer EIN2 kinase (2):
CAN.G824.28 CAN.G1099.4

Transducer (1):
CAN.G363.21

EIN2-stabilizing factor (1):
CAN.G1126.42

Transducer (9):
CAN.G344.3, CAN.G383.8, CAN.G442.2, CAN.G864.1, CAN.G65.222, CAN.G388.64, CAN.G65.223, CAN.G134.44, CAN.G388.63

EIN3-substrate-adaptor of SCF ubiquitin protein ligase complex (4):
CAN.G1230.8, CAN.G403.16, CAN.G836.4, CAN.G551.86

MapMan bin: Phytohormone action > ethylene > perception and signal transduction
Identifier: 11.5.2
Parent bin: Phytohormone action > ethylene
Child terms with annotated genes: Phytohormone action > ethylene > perception and signal transduction > receptor protein (ETR/ERS) (8); Phytohormone action > ethylene > perception and signal transduction > receptor regulatory factor (RTE/RTH) (5); Phytohormone action > ethylene > perception and signal transduction > receptor regulatory factor (TRP1) (2); Phytohormone action > ethylene > perception and signal transduction > signal transducer EIN2 kinase (CTR1) (2); Phytohormone action > ethylene > perception and signal transduction > signal transducer (EIN2) (1); Phytohormone action > ethylene > perception and signal transduction > EIN2-stabilizing factor (MHZ3) (1); Phytohormone action > ethylene > perception and signal transduction > signal transducer (EIN3/EIL) (9); Phytohormone action > ethylene > perception and signal transduction > EIN3-substrate-adaptor of SCF ubiquitin protein ligase complex (EBF) (4)
